brassinosteroid biosynthesis III

Organism: Zea mays B73
Source: MaizeGDB_E2P2_B73 E2P2 pathway table (computationally predicted pathway/genome database)

Identifier: PWY-2602
Synonyms: campesterol degradation; campest-4-en-3-one biosynthesis
Pathway class: Brassinosteroid Biosynthesis
Linked pathways: (5α)-campestan-3-one -> brassinosteroid biosynthesis I
Evidence in the reference record: experimental
References: PMID 10398719, 15286289, 10550629, 2243100, 13276386

Summary (from the reference record of this pathway):
The conversion of campesterol to campest-4-en-3-one is thought to be a two-step process in Arabidopsis occuring via the formation of campest-4-en-3β-ol [PMID 10398719]. Enzymes that catalyze the conversion from 3β-hydroxy-Δ5-6-steroid to 3-oxo-Δ4-5 isomerase have been reported in bacteria and mammals. In bacteria the conversion requires two separate enzymes [PMID 13276386] whereas in mammals both enzymatic activities seems to reside in one single protein [PMID 2243100]. Although the two-step conversion is generally thought to occur through a primary oxidation step followed by the rearrangement of the double bond, the opposite succession of event has not been dismissed.

Reaction steps:
1. campesterol => campest-4-en-3β-ol (EC 5.3.3.1; RXN-709)
   no enzyme is linked to this step in the database
2. campest-4-en-3β-ol + NAD+ => campest-4-en-3-one + NADH + H+ (EC 1.1.1.357; RXN-710)
   no enzyme is linked to this step in the database
3. campesterol + NAD+ => campest-5-en-3-one + NADH (EC 1.1.1.145; RXN-4262)
   enzyme: 3beta-hydroxy-Delta(5)-steroid dehydrogenase, encoded by Zm00001eb063410, Zm00001eb115840
4. campest-5-en-3-one => campest-4-en-3-one (EC 5.3.3.1; RXN-4263)
   no enzyme is linked to this step in the database
5. campesterol + NAD(P)+ => campest-4-en-3-one + NAD(P)H (EC 1.1.1.51; RXN-4264)
   enzyme: 3(or 17)beta-hydroxysteroid dehydrogenase, encoded by Zm00001eb063410, Zm00001eb115840
6. H+ + campest-4-en-3-one + NADPH => (5α)-campestan-3-one + NADP+ (EC 1.3.1; RXN-711)
   no enzyme is linked to this step in the database
   follows step 2, 4

Genes (2): Zm00001eb063410, Zm00001eb115840
